AGORA2 Anaerostipes hadrus ERR1022422: Histidine metabolism
Organism: Anaerostipes hadrus ERR1022422
11 reactions and 12 genes.

reaction | equation | compartment | EC | gene rule | PMID
ATPPRT: ATP phosphoribosyltransferase | ATP + 5-Phospho-alpha-D-ribose 1-diphosphate → Diphosphate + 1-(5-Phosphoribosyl)-ATP | cytosol | 2.4.2.17 | ERR1022422.contigs.RAST.CDS.2426 or (ERR1022422.contigs.RAST.CDS.2427 and unknown gene) | -
PRATPP: phosphoribosyl-ATP pyrophosphatase | H2O + 1-(5-Phosphoribosyl)-ATP → H+ + Diphosphate + 1-(5-Phosphoribosyl)-AMP | cytosol | 3.6.1.31 | ERR1022422.contigs.RAST.CDS.2423 and ERR1022422.contigs.RAST.CDS.2423 | -
PRAMPC: phosphoribosyl-AMP cyclohydrolase | H2O + 1-(5-Phosphoribosyl)-AMP → 1-(5-Phosphoribosyl)-5-[(5-phosphoribosylamino)methylideneamino]imidazole-4-carboxamide | cytosol | 3.5.4.19 | ERR1022422.contigs.RAST.CDS.2423 and ERR1022422.contigs.RAST.CDS.2423 | -
PRMICI: 1-(5-phosphoribosyl)-5-[(5-phosphoribosylamino)methylideneamino)imidazole-4-carboxamide isomerase | 1-(5-Phosphoribosyl)-5-[(5-phosphoribosylamino)methylideneamino]imidazole-4-carboxamide ⇌ 5-[(5-phospho-1-deoxyribulos-1-ylamino)methylideneamino]-1-(5-phosphoribosyl)imidazole-4-carboxamide | cytosol | 5.3.1.16 | ERR1022422.contigs.RAST.CDS.2423 or ERR1022422.contigs.RAST.CDS.3448 | -
IG3PS: Imidazole-glycerol-3-phosphate synthase | L-glutamine + 5-[(5-phospho-1-deoxyribulos-1-ylamino)methylideneamino]-1-(5-phosphoribosyl)imidazole-4-carboxamide → 5-Amino-1-(5-Phospho-D-ribosyl)imidazole-4-carboxamide + D-erythro-1-(Imidazol-4-yl)glycerol 3-phosphate + L-glutamate + H+ | cytosol | 2.4.2.- | ERR1022422.contigs.RAST.CDS.3125 and ERR1022422.contigs.RAST.CDS.3124 | -
IGPDH: imidazoleglycerol-phosphate dehydratase | D-erythro-1-(Imidazol-4-yl)glycerol 3-phosphate → H2O + 3-(Imidazol-4-yl)-2-oxopropyl phosphate | cytosol | 4.2.1.19 | ERR1022422.contigs.RAST.CDS.2424 | -
HSTPTr: Histidinol-phosphate aminotransferase (EC 2.6.1.9) | 2-Oxoglutarate + L-Histidinol phosphate ⇌ L-glutamate + 3-(Imidazol-4-yl)-2-oxopropyl phosphate | cytosol | 2.6.1.9 | unknown gene and ERR1022422.contigs.RAST.CDS.685 | -
HISTP: histidinol-phosphatase | H2O + L-Histidinol phosphate → L-Histidinol + phosphate | cytosol | 3.1.3.15 | ERR1022422.contigs.RAST.CDS.1878 or ERR1022422.contigs.RAST.CDS.1347 | -
HISTDOX: L-histidinol:NAD+ oxidoreductase | L-Histidinol + NAD+ ⇌ H+ + L-Histidinal + NADH | cytosol | - | ERR1022422.contigs.RAST.CDS.2425 | -
HISTLOX: L-histidinal:NAD+ oxidoreductase | H2O + L-Histidinal + NAD+ → 2 H+ + L-histidine + NADH | cytosol | - | ERR1022422.contigs.RAST.CDS.2425 | -
IMACTD: Imidazole Acetaldeyde Dehydrogenase | H2O + imidazole-4-acetaldehyde + NAD+ → 2 H+ + imidazol-4-ylacetate + NADH | cytosol | 1.2.1.3 | ERR1022422.contigs.RAST.CDS.900 | -